Organism: Carica papaya
Source: MapMan bin assignment (PLAZA 5.0)

Genes assigned to this bin (2):
- Cpa.g.sc123.9
- Cpa.g.sc32.161

MapMan bin: Coenzyme metabolism > FMN/FAD biosynthesis > FMN hydrolase
Identifier: 7.10.10
Parent bin: Coenzyme metabolism > FMN/FAD biosynthesis
